EMBL GEMs Amphritea atlantica DSM 18887: Exchange and demand reactions
Organism: Amphritea atlantica DSM 18887
179 reactions.

Boundary reactions, extracellular space, both ways: D-Glucose; H2O; H+; Bicarbonate; 2-Phosphoglycolate; 3,4-Dihydroxybenzoate; 3,4-Dihydroxy-trans-cinnamate; L-Leucine; L-alanine-D-glutamate-meso-2,6-diaminoheptanedioate; 4-Hydroxybenzaldehyde; 4-Hydroxyphenylacetaldehyde; L-Alanine; Chloride; L-alanine-D-glutamate-meso-2,6-diaminoheptanedioate-D-alanine; L-Arabinose; 4-Aminobutanoate; Acetaldehyde; Acetate; Choline; Phosphate; O-Acetyl-L-serine; Adenosine; Inosine; Ammonium; Adenine; Agmatine; L-Malate; D-Alanyl-D-alanine; L-Asparagine; L-Cysteine; D-Alanine; L-Glutamine; Glycine; L-Serine; L-Threonine; L-Arginine; Cys-Gly; N-Acetyl-D-glucosamine(anhydrous)N-Acetylmuramic acid; D Arabinose; Fe3+; L-Lysine; Ornithine; L-Aspartate; L-Phenylalanine; Potassium; L-Proline; Methanol; Butanesulfonate; Butyrate (n-C4:0); Benzyl alcohol; Benzoate; Calcium; N,N'-diacetylchitobiose; Citrate; Magnesium; Mn2+; Co2+; Zinc; Succinate; Formate; Cold adapted KDO(2)-lipid (A); Oxalate; CO2; P-Cresol; Cytosine; Cu2+; Cyanate; O2; L-Cystathionine; L-Glutamate; Cytidine; Diacetyl; Decanoate (n-C10:0); D-Lactate; Dimethyl sulfide; Dimethyl sulfoxide; Ethanolamine; Ethanol; H2; Formaldehyde; Fe2+; Ferulate; D-Fructose; Fumarate; Sn-Glycero-3-phosphocholine; Sn-Glycero-3-phosphoethanolamine; Glycerophosphoglycerol; Sn-Glycero-3-phospho-1-inositol; Glycerophosphoserine; D-Galactose; Beta D-Galactose; Galactomannan(n=6 repeat units mannose, alpha-1,4 man); Reduced glutathione; D-Gluconate; D-Glucuronate; Glycerol 3-phosphate; Glycine betaine; Glycerol 2-phosphate; Glycolate; Glycerol; 4-Amino-4-deoxy-L-arabinose modified core oligosaccharide lipid A (G. metallireducens, variant 1); Hydrogen peroxide; Guanine; Hydrogen sulfide; 3-hydroxycinnamic acid; Hexanesulfonate; L-Histidine; L-Homoserine; 4-Hydroxyphenylacetate; 3-(3-hydroxy-phenyl)propionate; Hypoxanthine; Hexanoate (n-C6:0); Taurine; Isobutyrate; L-Isoleucine; Indole; Myo-Inositol; Isethionic acid; KDO(2)-lipid IV(A); Lactose; KDO(2)-lipid (A); L-Lactate; D-Malate; Molybdate; Undecaprenyl diphosphate; Methanesulfonate; M-Xylene; Nitrous oxide; Nicotinate; NMN; Nitrite; Nitrate; Nitric oxide; Uridine; Undecaprenyl diphosphate galactose-rhamnose-mannose-abequose-acetyl; Octanoate (n-C8:0); Phenylacetaldehyde; Phenylacetic acid; Phthiocerol dimycocerosate A (Mtb); Propionate (n-C3:0); Phenylpropanoate; L-Prolinylglycine; Putrescine; P-methyltoluene; Pyridoxamine; Pyridoxine; Pyruvate; Quinate; Sulfate; L-Tryptophan.

Boundary reactions, extracellular space, both ways: L-Tyrosine; L-Valine; Spermidine; Urea; Salmochelin-S4-Fe-III; Salmochelin-S4; Sulfite; Sulfur; Sucrose; D-tartrate; Thymidine; Trimethylamine; Trimethylamine N-oxide; Toluene; Trehalose; Thiosulfate; Tyramine; Undecaprenyl phosphate; Uracil; Xanthine; Xanthosine.

Boundary reactions, cytosol, leaves the system: 2-Octaprenyl-6-hydroxyphenol; 4-Hydroxy-benzyl alcohol; 5'-deoxyribose; Bis-molybdopterin guanine dinucleotide; Heme O; 4-hydroxy-5-methyl-3(2H)-furanone; Lipoate (protein bound); Siroheme.